Organism: Malus domestica
Source: MdomesticaCyc enzyme list, placed on PMN pathways by enzyme name (computationally predicted pathway/genome database)

Reaction steps:
1. S-adenosyl-L-methionine + O-phosphoethanolamine => H+ + S-adenosyl-L-homocysteine + N-methylethanolamine phosphate (EC 2.1.1.103)
   enzyme: phosphoethanolamine N-methyltransferase, encoded by MD05G1195000, MD06G1226700, MD09G1021500, MD10G1181600, MD10G1182100, MD14G1236000, MD17G1021500
2. S-adenosyl-L-methionine + N-methylethanolamine phosphate => H+ + N-dimethylethanolamine phosphate + S-adenosyl-L-homocysteine (EC 2.1.1.103)
   no enzyme is linked to this step in the database
3. H+ + N-dimethylethanolamine phosphate + CTP => CDP-N-dimethylethanolamine + diphosphate (EC 2.7.7)
   no enzyme is linked to this step in the database
4. CDP-N-dimethylethanolamine + a 1,2-diacyl-sn-glycerol => a phosphatidyl-N-dimethylethanolamine + CMP + H+ (EC 2.7.8)
   no enzyme is linked to this step in the database
5. S-adenosyl-L-methionine + a phosphatidyl-N-dimethylethanolamine => a phosphatidylcholine + S-adenosyl-L-homocysteine + H+ (EC 2.1.1.71)
   no enzyme is linked to this step in the database

Genes (7): MD05G1195000, MD06G1226700, MD09G1021500, MD10G1181600, MD10G1182100, MD14G1236000, MD17G1021500

The pathway described above is: phosphatidylcholine biosynthesis IV

Identifier: PWY4FS-4
Pathway class: Phosphatidylcholine Biosynthesis
Evidence in the reference record: experimental
References: PMID 7998981, 16666464, 16666397

Summary (from the reference record of this pathway):
Phosphatidylcholine is one of the major constituents of membrane phospholipids (see superpathway of phospholipid biosynthesis II (plants)). The phosphatidylcholine biosynthetic pathways vary among different organisms. There are at least four alternative routes have been reported in plants. Two additional routes were reported in animals[PMID 438165] and bacteria[PMID 10858449]. 1) The Kennedy pathway (phosphatidylcholine biosynthesis I) depends on choline kinase and on the availability of choline. 2) The second pathway (phosphatidylcholine biosynthesis II) depends on three consecutive N-methylation steps that are carried out on phospho-bases, phosphoethanolamine, phospho-N-methylethanolamine, and phospho-N-dimethylethanolamine. 3) The third pathway (phosphatidylcholine biosynthesis IV) depends on an initial N-methylation with phospho-base phosphoethanolamine, and followed by two downstream N-methylations on phosphatidyl-bases, phosphatidyl-N-methylethanolamine and phosphatidyl-N-dimethylethanolamine. In plants, phosphatidyl-N-methylethanolamine is believed to be derived from CDP-methylethanolamine, whereas in animals, it is a direct methylation product from phosphatidylethanolamine[PMID 438165]. 4) The forth pathway (depicted here) depends on two N-methylations with phospho-base phosphoethanolamine and phospho-N-methylethanolamine, followed by a downstream N-methylation on phosphatidyl-base phosphatidyl-N-dimethylethanolamine. Radio tracer experiments with crude cell extracts suggested such a pathway in carrot[PMID 16666464] and in olive[PMID 7998981].
